AGORA2 Yersinia enterocolitica subsp palearctica YE P4: Aminosugar metabolism
Organism: Yersinia enterocolitica subsp palearctica YE P4
19 reactions and 34 genes.

1. N-Acetylneuraminate lyase (ACNML), EC 4.1.3.3
   N-acetylneuraminate → N-acetyl-D-mannosamine + Pyruvate  (cytosol)
   Genes: (WP_005164889.1 or YEP4_RS19675) or (YEP4_RS19675 or WP_005164889.1)

2. N-Acetyl-D-Mannosamine Kinase (AMANK), EC 2.7.1.60
   N-acetyl-D-mannosamine + ATP → N-acetyl-D-mannosamine 6-phosphate(2-) + ADP + proton  (cytosol)
   Genes: YEP4_RS19665 or WP_005164882.1 or WP_005164886.1

3. N-acetylmannosamine 6-phosphate epimerase (AMANAPEr), EC 5.1.3.9
   N-acetyl-D-mannosamine 6-phosphate(2-) ⇌ N-acetyl-D-glucosamine 6-phosphate(2-)  (cytosol)
   Genes: WP_071598534.1 or YEP4_RS19670

4. Phosphoacetylglucosamine Mutase (ACGAMPM), EC 5.4.2.3
   N-acetyl-D-glucosamine 6-phosphate(2-) ⇌ N-Acetyl-D-glucosamine 1-phosphate  (cytosol)
   Genes: YEP4_RS02545 or WP_005163426.1 or WP_005159072.1

5. UDP-N-Acetylglucosamine Diphosphorylase (UAGDP), EC 2.7.7.23
   N-Acetyl-D-glucosamine 1-phosphate + proton + UTP → Diphosphate + UDP-N-acetyl-alpha-D-glucosamine(2-)  (cytosol)
   Genes: 1329364.3.2932_5_4.peg

6. UDP-N-acetylglucosamine 2-epimerase (UAG2E), EC 5.1.3.14
   UDP-N-acetyl-alpha-D-glucosamine(2-) ⇌ UDP-N-acetyl-D-mannosamine  (cytosol)
   Genes: YEP4_RS04655 or WP_005162608.1

7. UDP-N-acetyl-D-mannosamine oxidoreductase (UACMAMO), EC 1.1.1.336
   Water + 2 Nicotinamide adenine dinucleotide + UDP-N-acetyl-D-mannosamine → 3 proton + 2 Nicotinamide adenine dinucleotide - reduced + UDP-N-acetyl-D-mannosaminouronate  (cytosol)
   Genes: YEP4_RS04650 or WP_005162605.1

8. UDP-N-acetyl-D-glucosamine 2-epimerase (Hydrolysis) (UAG2EMA), EC 3.2.1.183, 5.1.3.14, 5.1.3.7
   Water + UDP-N-acetyl-alpha-D-glucosamine(2-) ⇌ N-acetyl-D-mannosamine + proton + UDP  (cytosol)
   Genes: WP_005162608.1 or YEP4_RS04655

9. UDP-N-Acetylglucosamine 4-Epimerase (UAG4E), EC 5.1.3.7
   UDP-N-acetyl-alpha-D-glucosamine(2-) ⇌ UDP-N-acetyl-D-galactosamine(2-)  (cytosol)
   Genes: YEP4_RS11750 or (WP_005158984.1 or YEP4_RS11750 or YEP4_RS10970)

10. UDP-N-acetylglucosamine acyltransferase (UAGAAT), EC 2.3.1.129
   (R)-3-Hydroxytetradecanoyl-[acyl-carrier protein] + UDP-N-acetyl-alpha-D-glucosamine(2-) ⇌ acyl carrier protein + UDP-3-O-(3-hydroxytetradecanoyl)-N-acetylglucosamine  (cytosol)
   Genes: YEP4_RS01105 or YEP4_RS14730 or WP_005164034.1

11. UDP-N-acetylglucosamine 1-carboxyvinyltransferase (EC 2.5.1.7) (UAGCVT_r)
   Phosphoenolpyruvate + UDP-N-acetyl-alpha-D-glucosamine(2-) ⇌ hydrogenphosphate + UDP-N-acetyl-3-O-(1-carboxyvinyl)-D-glucosamine  (cytosol)
   Genes: WP_005162439.1 or YEP4_RS08110

12. N-Acetylglucosamine-6-Phosphate Deacetylase (AGDC), EC 3.5.1.25
   N-acetyl-D-glucosamine 6-phosphate(2-) + Water → Acetate + D-Glucosamine 6-phosphate  (cytosol)
   Genes: YEP4_RS11410 or WP_005163358.1

13. Glucosamine-6-Phosphate Deaminase (G6PDA), EC 3.5.99.6
   D-Glucosamine 6-phosphate + Water → D-Fructose 6-phosphate + Ammonium  (cytosol)
   Genes: YEP4_RS11415 or WP_005163359.1

14. Glutamine-Fructose-6-Phosphate Transaminase (GF6PTA), EC 2.6.1.16
   D-Fructose 6-phosphate + L-glutamine → D-Glucosamine 6-phosphate + L-glutamate  (cytosol)
   Genes: 1329364.3.2933.peg

15. Hexosaminidase (AHEXASE3), EC 3.2.1.52
   N,N-diacetylchitobiose + Water ⇌ 2 N-acetyl-D-glucosamine  (cytosol)
   Genes: YEP4_RS11440 or YEP4_RS08475

16. CDPglucose 4,6-hydro-lyase (CDPGHL), EC 4.2.1.45
   CDPglucose → CDP-4-dehydro-6-deoxy-D-glucose + Water  (cytosol)
   Genes: WP_005165260.1 or YEP4_RS06020

17. CMP Sialic Acid Synthase (CMPSAS), EC 2.7.7.43
   N-acetylneuraminate + CTP → CMP-N-acetyl-beta-neuraminate(2-) + Diphosphate  (cytosol)
   Genes: YEP4_RS12500

18. UDPglucosamine 4-epimerase (G4E)
   UDP-glucosamine ⇌ UDP-galactosamine  (cytosol)
   Genes: YEP4_RS11750 or WP_005158984.1 or YEP4_RS10970

19. Acetyl-CoA:N-acetylneuraminate 4-O-acetyltransferase (NANAT)
   Acetyl-CoA + N-acetylneuraminate ⇌ N-Acetyl-4-O-acetylneuraminate + Coenzyme A  (cytosol)
   Genes: WP_005164152.1

Genes: YEP4_RS02545, WP_005163426.1, WP_005159072.1, WP_005164889.1, YEP4_RS19675, YEP4_RS11410, WP_005163358.1, YEP4_RS11440, YEP4_RS08475, WP_071598534.1, YEP4_RS19670, YEP4_RS19665, WP_005164882.1, WP_005164886.1, WP_005165260.1, YEP4_RS06020, YEP4_RS12500, YEP4_RS11750, WP_005158984.1, YEP4_RS10970, YEP4_RS11415, WP_005163359.1, 1329364.3.2933.peg, WP_005164152.1, YEP4_RS04650, WP_005162605.1, YEP4_RS04655, WP_005162608.1, YEP4_RS01105, YEP4_RS14730, WP_005164034.1, WP_005162439.1, YEP4_RS08110, 1329364.3.2932_5_4.peg